Organism: Galdieria sulphuraria
Source: MapMan bin assignment (Mercator4 X4, Ensembl Plants 39)

Genes assigned to this bin (1):
- Gasu_36240 (fused signal recognition particle receptor)

MapMan bin: Protein translocation > chloroplast > thylakoid membrane SRP insertion system > cpFtsY component
Identifier: 23.1.7.1
Parent bin: Protein translocation > chloroplast > thylakoid membrane SRP insertion system
